Reactions with no subsystem in unclassified Lachnospiraceae (metagenomic species pangenome msp_0758) (part 2 of 2)
Subsystem of Gut microbiome atlas model msp_0758, a genome-scale metabolic model of unclassified Lachnospiraceae (metagenomic species pangenome msp_0758). It holds 360 reactions.

- Isopentenyldiphosphate + all trans Decaprenyl diphosphate → PPi + Bactoprenyl diphosphate in the cytosol. di-trans,poly-cis-decaprenyl-diphosphate:isopentenyl-diphosphate (EC 2.5.1.31), no gene assigned.
- Undecaprenyl-diphospho-N-acetylmuramoyl--N-acetylglucosamine-L-ala-D-glu-meso-2-6-diaminopimeloyl-D-ala-D-ala + two linked disacharide pentapeptide murein units (uncrosslinked, middle of chain) ⇌ Bactoprenyl diphosphate + three linked disacharide pentapeptide murein units (uncrosslinked, middle of chain) in the cytosol. murein polymerizing transglycosylase 2 (three linked units), no gene assigned.
- three linked disacharide pentapeptide murein units (uncrosslinked, middle of chain) ⇌ 2 D-Alanine + three disacharide linked murein units (pentapeptide crosslinked tetrapeptide (A2pm->D-ala) tetrapeptide corsslinked tetrapeptide (A2pm->D-ala)) (middle of chain) in the cytosol. murein crosslinking transpeptidase 1A:(A2pm->D-ala) (periplasm), no gene assigned.
- H2O + two disacharide linked murein units, pentapeptide crosslinked tetrapeptide (A2pm->D-ala) (middle of chain) ⇌ D-Alanine + two disacharide linked murein units, tetrapeptide corsslinked tetrapeptide (A2pm->D-ala) (middle of chain) in the cytosol. murein D,D-carboxypeptidase (murein5px4p) (periplasm) (EC 3.4.16.4), no gene assigned.
- H2O + three disacharide linked murein units (pentapeptide crosslinked tetrapeptide (A2pm->D-ala) tetrapeptide corsslinked tetrapeptide (A2pm->D-ala)) (middle of chain) ⇌ D-Alanine + three disacharide linked murein units (tetrapeptide crosslinked tetrapeptide (A2pm->D-ala) & tetrapeptide corsslinked tetrapeptide (A2pm->D-ala)) (middle of chain) in the cytosol. murein D,D-carboxypeptidase (murein5px4px4p) (periplasm) (EC 3.4.16.4), no gene assigned.
- H2O + two linked disacharide pentapeptide murein units (uncrosslinked, middle of chain) ⇌ D-Alanine + two linked disacharide pentapeptide and tetrapeptide murein units (uncrosslinked, middle of chain) in the cytosol. murein D,D-carboxypeptidase (murein5p5p) (periplasm) (EC 3.4.16.4), no gene assigned.
- H2O + two linked disacharide pentapeptide and tetrapeptide murein units (uncrosslinked, middle of chain) ⇌ D-Alanine + two linked disacharide tetrapeptide murein units (uncrosslinked, middle of chain) in the cytosol. murein D,D-carboxypeptidase (murein5p4p) (periplasm) (EC 3.4.16.4), no gene assigned.
- H2O + two linked disacharide pentapeptide and tripeptide murein units (uncrosslinked, middle of chain) ⇌ D-Alanine + two linked disacharide tetrapeptide and tripeptide murein units (uncrosslinked, middle of chain) in the cytosol. murein D,D-carboxypeptidase (murein5p3p) (periplasm) (EC 3.4.16.4), no gene assigned.
- H2O + two linked disacharide tetrapeptide and tripeptide murein units (uncrosslinked, middle of chain) ⇌ D-Alanine + two linked disacharide tripeptide murein units (uncrosslinked, middle of chain) in the cytosol. murein L,D-carboxypeptidase (murein4p3p) (periplasm) (EC 3.4.17.13), no gene assigned.
- H2O + two disacharide linked murein units, pentapeptide crosslinked tetrapeptide (A2pm->D-ala) (middle of chain) ⇌ two linked disacharide pentapeptide and tetrapeptide murein units (uncrosslinked, middle of chain) in the cytosol. murein D,D-endopeptidase (murein5px4p) (periplasm), no gene assigned.
- Undecaprenylphosphate + UDP-N-acetylmuramoyl-L-alanyl-D-glutamyl-L-lysyl-D-alanyl-D-alanine ⇌ UMP + N-acetylmuramoyl-L-alanyl-D-glutamyl-L-lysyl-D-alanyl-D-alanine-diphosphoundecaprenol in the cytosol. UDPMurAc(oyl-L-Ala-D-gamma-Glu-L-Lys-D-Ala-D-Ala):undecaprenyl- (EC 2.7.8.13), no gene assigned.
- UDP-N-acetylglucosamine + N-acetylmuramoyl-L-alanyl-D-glutamyl-L-lysyl-D-alanyl-D-alanine-diphosphoundecaprenol ⇌ UDP + Undecaprenyl-diphospho-N-acetylmuramoyl-(N-acetylglucosamine)-L-alanyl-D-glutamyl-L-lysyl-D-alanyl-D-alanine in the cytosol. UDP-N-acetylglucosamine-N-acetylmuramyl-(pentapeptide)pyrophosphoryl-undecaprenol N-acetylglucosamine transferase (EC 2.4.1.227), no gene assigned.
- ATP + NH3 + Undecaprenyl-diphospho-N-acetylmuramoyl-(N-acetylglucosamine)-L-alanyl-D-glutamyl-L-lysyl-D-alanyl-D-alanine → ADP + Phosphate + H+ + Undecaprenyl-diphospho-N-acetylmuramoyl-(N-acetylglucosamine)-L-alanyl-D-glutaminyl-L-lysyl-D-alanyl-D-alanine in the cytosol. Undecaprenyl-diphospho-N-acetylmuramoyl-(N-acetylglucosamine)- (EC 6.3.1.2), no gene assigned.
- NADPH + H+ + L-Sorbose → NADP + Sorbitol in the cytosol. D-glucitol:NADP+ oxidoreductase (EC 1.1.1.289), no gene assigned.
- H2O2 + 2 Cl- + 2 RH ⇌ 2 H2O + 2 RCl in the cytosol. Chloride:hydrogen-peroxide oxidoreductase (EC 1.11.1.10), no gene assigned.
- H2O + Dinucleotide → 2 Mononucleotide in the cytosol. Dinucleotide nucleotidohydrolase (EC 3.6.1.9), no gene assigned.
- H2O + Acyl-CoA → CoA + Carboxylic acid + H+ in the cytosol. Acyl-CoA hydrolase (EC 3.1.2.18, 3.1.2.19, 3.1.2.20), no gene assigned.
- H2O + NAD + RCHO → NADH + Carboxylic acid + 2 H+ in the cytosol. Aldehyde:NAD+ oxidoreductase (EC 1.2.1.3), no gene assigned.
- NADH + H+ + Ketone → NAD + Secondary alcohol in the cytosol. Secondary_alcohol:NAD+ oxidoreductase (EC 1.1.1.1), no gene assigned.
- H2O + Phosphate monoester → Phosphate + Alcohol + H+ in the cytosol. Orthophosphoric-monoester phosphohydrolase (alkaline optimum) (EC 3.1.3.1, 3.1.3.2), no gene assigned.
- 2 S-Adenosyl-L-methionine + S + Dethiobiotin → 2 L-Methionine + BIOT + 2 5'-Deoxyadenosine in the cytosol. Dethiobiotin:sulfur sulfurtransferase (EC 2.8.1.6), no gene assigned.
- S-Adenosyl-L-methionine + Dihydroflavodoxin + [Formate C-acetyltransferase]-glycine ⇌ L-Methionine + 5'-Deoxyadenosine + Flavodoxin semiquinone + [Formate C-acetyltransferase]-glycin-2-yl radical in the cytosol. Formate acetyltransferase-glycine (EC 1.97.1.4), no gene assigned.
- H2O + L-Methionine + trdox ⇌ trdrd + L-Methionine (S)-S-oxide in the cytosol. L-methionine:thioredoxin-disulfide S-oxidoreductase (EC 1.8.4.11, 1.8.4.13), no gene assigned.
- H2S2O3 + O-Acetyl-L-serine + trdrd → Acetate + Sulfite + L-Cysteine + trdox in the cytosol. cysteine synthase (Thiosulfate) (EC 4.2.99.8, 2.5.1.47, 2.5.1.49), no gene assigned.
- Selenocysteine + O-Acetylhomoserine ⇌ Acetate + H+ + Selenocystathionine in the cytosol. O-Acetylhomoserine succinate-lyase (adding cysteine) (EC 2.5.1.48), no gene assigned.
- H2O + Selenocystathionine ⇌ NH3 + 2-Oxobutyrate + Selenocysteine in the cytosol. Selenocystathionine Lysteine-lyase (deaminating) (EC 4.4.1.1), no gene assigned.
- H2O + trdox + Peptide-L-methionine ⇌ trdrd + Peptide-L-methionine (S)-S-oxide in the cytosol. peptide-L-methionine:thioredoxin-disulfide S-oxidoreductase (EC 1.8.4.11), no gene assigned.
- Ribonucleoside triphosphate + trdrd → H2O + 2'-Deoxyribonucleoside triphosphate + trdox in the cytosol. 2'-Deoxyribonucleoside triphosphate:oxydized-thioredoxin (EC 1.17.4.2), no gene assigned.
- H2O + trdox + Peptide-L-methionine ⇌ trdrd + Peptide-L-methionine (R)-S-oxide in the cytosol. peptide-methionine:thioredoxin-disulfide S-oxidoreductase (EC 1.8.4.12), no gene assigned.
- H2O + L-Methionine + trdox ⇌ trdrd + L-Methionine (R)-S-oxide in the cytosol. L-methionine:thioredoxin-disulfide S-oxidoreductase [L-methionine (EC 1.8.4.14), no gene assigned.
- 2 NADH + H+ + L-Histidine → H2O + 2 NAD + L-Histidinal in the cytosol. L-Histidinal:NAD+ oxidoreductase (EC 1.1.1.23), no gene assigned.
- 2 H2O + Lecithin → 2 Carboxylic acid + 2 H+ + Glycerophosphocholine in the cytosol. 2-Lysophosphatidylcholine acylhydrolase (EC 3.1.1.5), no gene assigned.
- O2 + (S)-2-Hydroxyacid → H2O2 + 2-Oxo acid in the cytosol. (S)-2-Hydroxy-acid:oxygen 2-oxidoreductase (EC 1.1.3.15), no gene assigned.
- NADH + NH3 + 2-Oxo acid → H2O + NAD + alpha-Amino acid in the cytosol. rxn05778 (EC 1.4.1.1, 1.4.1.2, 1.4.1.3, 1.4.1.4, 1.4.1.5, 1.4.1.7, 1.4.1.8, 1.4.1.9, 1.4.1.10, 1.4.1.12, 1.4.1.15, 1.4.1.19, 1.4.1.20), no gene assigned.
- NADPH + NH3 + 2-Oxo acid → H2O + NADP + alpha-Amino acid in the cytosol. rxn05779 (EC 1.4.1.1, 1.4.1.2, 1.4.1.3, 1.4.1.4, 1.4.1.5, 1.4.1.7, 1.4.1.8, 1.4.1.9, 1.4.1.10, 1.4.1.12, 1.4.1.15, 1.4.1.19, 1.4.1.20), no gene assigned.
- NADH + H+ + trans-2,3-Dehydroacyl-[acyl-carrier protein] → NAD + Acyl-[acyl-carrier protein] in the cytosol. acyl-[acyl-carrier-protein]:NAD+ oxidoreductase (EC 1.3.1.9), no gene assigned.
- NADH + H+ + Q → NAD + QH2 in the cytosol. NADH:ubiquinone oxidoreductase (EC 1.6.5.3), no gene assigned.
- H2O + Protein tyrosine phosphate → Phosphate + H+ + Protein tyrosine in the cytosol. Protein-tyrosine-phosphate phosphohydrolase (EC 3.1.3.48), no gene assigned.
- S-Adenosyl-L-methionine + DNA adenine → S-Adenosyl-homocysteine + H+ + DNA 6-methylaminopurine in the cytosol. rxn06285 (EC 2.1.1.72), no gene assigned.
- S-Adenosyl-L-methionine + DNA cytosine → S-Adenosyl-homocysteine + H+ + DNA N4-methylcytosine in the cytosol. S-Adenosyl-L-methionine:DNA-cytosine N-methyltransferase (EC 2.1.1.113), no gene assigned.
- tRNA uridine → tRNA pseudouridine in the cytosol. tRNA-uridine uracilmutase (EC 5.4.99.12), no gene assigned.
- (R)-3-Hydroxyacyl-CoA ⇌ H2O + cis-2,3-Dehydroacyl-CoA in the cytosol. (3R)-3-Hydroxyacyl-CoA hydro-lyase (EC 4.2.1.17), no gene assigned.
- S-Adenosyl-L-methionine + Phospholipid olefinic fatty acid → S-Adenosyl-homocysteine + H+ + Phospholipid cyclopropane fatty acid in the cytosol. S-Adenosyl-L-methionine:unsaturated-phospholipid methyltransferase (EC 2.1.1.79), no gene assigned.
- Base Q + tRNA guanine → H+ + Guanine + tRNA queuine in the cytosol. tRNA-guanine:queuine tRNA-ribosyltransferase (EC 2.4.2.29), no gene assigned.
- H2O + (S)-2-Haloacid ⇌ 2 H+ + Halide + (R)-2-Hydroxyacid in the cytosol. (S)-2-haloacid halidohydrolase (EC 3.8.1.2, 3.8.1.10), no gene assigned.
- H2O + S-(2-Hydroxyacyl)glutathione → GSH + 2-Hydroxy carboxylate in the cytosol. S-(2-Hydroxyacyl)glutathione hydrolase (EC 3.1.2.6), no gene assigned.
- 2 GSH + 2 H+ + Arsenate ⇌ H2O + Oxidized glutathione + Arsenite in the cytosol. arsenate reductase (EC 1.20.4.1), no gene assigned.
- H2O + N-Substituted aminoacyl-tRNA → H+ + tRNA + N-Substituted amino acid in the cytosol. Aminoacyl-tRNA aminoacylhydrolase (EC 3.1.1.29), no gene assigned.
- H2O + DGDG → Galactose + MGDG in the cytosol. Digalactosyl-diacylglycerol galactohydrolase (EC 3.2.1.22), no gene assigned.
- H2O + GM1 → Galactose + GM2 in the cytosol. D-Galactosyl-N-acetyl-D-galactosaminyl-(N-acetylneuraminyl)-D- (EC 3.2.1.23), no gene assigned.
- cis-3-Chloro-2-propene-1-ol → 2 H+ + cis-3-Chloroallyl aldehyde in the cytosol. rxn06889 (EC 1.1.1.1), no gene assigned.
- H2O + Formyl-L-methionyl peptide ⇌ Formate + H+ + Methionyl peptide in the cytosol. Formyl-L-methionyl peptide amidohydrolase (EC 3.5.1.88), no gene assigned.
- 2 H+ + O2- + Reduced rubredoxin ⇌ H2O2 + Oxidized rubredoxin in the cytosol. rubredoxin:superoxide oxidoreductase (EC 1.15.1.2), no gene assigned.
- H2O + Amide → NH3 + Carboxylic acid in the cytosol. rxn07056 (EC 3.5.1.1, 3.5.1.2, 3.5.1.3, 3.5.1.4, 3.5.1.5, 3.5.1.6, 3.5.1.12, 3.5.1.19, 3.5.1.20, 3.5.1.29, 3.5.1.30, 3.5.1.35, 3.5.1.38, 3.5.1.42, 3.5.1.43, 3.5.1.44), no gene assigned.
- AMP + Riboflavin cyclic-4',5'-phosphate → FAD in the cytosol. FAD AMP-lyase (cyclic-FMN-forming) (EC 4.6.1.15), no gene assigned.
- NADPH + H+ + 3-oxo-cis-dodec-5-enoyl-[acyl-carrier protein] → NADP + (R)-3-hydroxy-cis-dodec-5-enoyl-[acyl-carrier protein] in the cytosol. 3-oxoacyl-[acyl-carrier-protein] reductase (n-C12:1) (EC 1.1.1.100), no gene assigned.
- NADPH + H+ + 3-oxo-cis-myristol-7-eoyl-[acyl-carrier protein] → NADP + (R)-3-hydroxy-cis-myristol-7-eoyl-[acyl-carrier protein] in the cytosol. 3-oxoacyl-[acyl-carrier-protein] reductase (n-C14:1) (EC 1.1.1.100), no gene assigned.
- NADPH + H+ + 3-oxo-cis-palm-9-eoyl-[acyl-carrier protein] → NADP + (R)-3-hydroxy-cis-palm-9-eoyl-[acyl-carrier protein] in the cytosol. 3-oxoacyl-[acyl-carrier-protein] reductase (n-C16:1) (EC 1.1.1.100), no gene assigned.
- NADPH + H+ + 3-Oxooctadecanoyl-[acyl-carrier protein] → NADP + R-3-Hydroxyoctadecanoyl-acyl-carrierprotein- in the cytosol. 3-oxoacyl-[acyl-carrier-protein] reductase (n-C18:0) (EC 1.1.1.100), no gene assigned.
- NADPH + H+ + 3-oxo-cis-vacc-11-enoyl-[acyl-carrier protein] → NADP + (R)-3-hydroxy-cis-vacc-11-enoyl-[acyl-carrier protein] in the cytosol. 3-oxoacyl-[acyl-carrier-protein] reductase (n-C18:1) (EC 1.1.1.100), no gene assigned.
- NADPH + H+ + Acetoacetyl-ACP → NADP + (R)-3-Hydroxyacyl-[acyl-carrier protein] in the cytosol. 3-oxoacyl-[acyl-carrier-protein] reductase (n-C4:0) (EC 1.1.1.100), no gene assigned.
- S-Adenosyl-L-methionine + S + Dethiobiotin → L-Methionine + H+ + BIOT + 5'-Deoxyadenosine in the cytosol. Biotin synthase (EC 2.8.1.6), no gene assigned.
- 2 S-Adenosyl-L-methionine + phosphatidylethanolamine dihexadec-9enoyl → 2 S-Adenosyl-homocysteine + 3 H+ + cyclopropane phosphatidylethanolamine dihexadec-9,10-cyclo-anoyl in the cytosol. cyclopropane fatty acid synthase (Phosphatidylethanolamine, n-C16:0) (EC 2.1.1.79), no gene assigned.
- 2 S-Adenosyl-L-methionine + Phosphatidylglycerol dihexadec-9-enoyl → 2 S-Adenosyl-homocysteine + 2 H+ + cyclopropane phosphatidylglycerol dihexadec-9,10-cyclo-anoyl in the cytosol. cyclopropane fatty acid synthase (Phosphatidylglycerol, n-C16:0) (EC 2.1.1.79), no gene assigned.
- 2 S-Adenosyl-L-methionine + phosphatidylethanolamine dioctadec-11-enoyl → 2 S-Adenosyl-homocysteine + 3 H+ + cyclopropane phosphatidylethanolamine dioctadec-11,12-cyclo-anoyl in the cytosol. cyclopropane fatty acid synthase (Phosphatidylethanolamine, n-C18:0) (EC 2.1.1.79), no gene assigned.
- 2 S-Adenosyl-L-methionine + Phosphatidylglycerol dioctadec-11-enoyl → 2 S-Adenosyl-homocysteine + 2 H+ + cyclopropane phosphatidylglycerol dioctadec-11,12-cyclo-anoyl in the cytosol. cyclopropane fatty acid synthase (Phosphatidylglycerol, n-C18:0) (EC 2.1.1.79), no gene assigned.
- ATP + 1,2-Diacyl-sn-glycerol didodecanoyl → ADP + 1,2-didodecanoyl-sn-glycerol 3-phosphate in the cytosol. diacylglycerol kinase (n-C12:0) (EC 2.7.1.107), no gene assigned.
- ATP + 1,2-Diacyl-sn-glycerol ditetradecanoyl → ADP + 1,2-ditetradecanoyl-sn-glycerol 3-phosphate in the cytosol. diacylglycerol kinase (n-C14:0) (EC 2.7.1.107), no gene assigned.
- ATP + 1,2-Diacyl-sn-glycerol ditetradec-7-enoyl → ADP + 1,2-ditetradec-7-enoyl-sn-glycerol 3-phosphate in the cytosol. diacylglycerol kinase (n-C14:1) (EC 2.7.1.107), no gene assigned.
- ATP + 1,2-Diacyl-sn-glycerol dihexadecanoyl → ADP + 1,2-dihexadecanoyl-sn-glycerol 3-phosphate in the cytosol. diacylglycerol kinase (n-C16:0) (EC 2.7.1.107), no gene assigned.
- ATP + 1,2-Diacyl-sn-glycerol dihexadec-9-enoyl → ADP + 1,2-dihexadec-9-enoyl-sn-glycerol 3-phosphate in the cytosol. diacylglycerol kinase (n-C16:1) (EC 2.7.1.107), no gene assigned.
- ATP + 1,2-Diacyl-sn-glycerol dioctadecanoyl → ADP + 1,2-dioctadecanoyl-sn-glycerol 3-phosphate in the cytosol. diacylglycerol kinase (n-C18:0) (EC 2.7.1.107), no gene assigned.
- ATP + 1,2-Diacyl-sn-glycerol dioctadec-11-enoyl → ADP + 1,2-dioctadec-11-enoyl-sn-glycerol 3-phosphate in the cytosol. diacylglycerol kinase (n-C18:1) (EC 2.7.1.107), no gene assigned.
- NADH + H+ + trans-3-cis-5-dodecenoyl-[acyl-carrier protein] → NAD + cis-dodec-5-enoyl-[acyl-carrier protein] in the cytosol. enoyl-[acyl-carrier-protein] reductase (NADH) (n-C12:1) (EC 1.3.1.9), no gene assigned.
- NADH + H+ + trans-3-cis-7-myristoleoyl-[acyl-carrier protein] → NAD + Tetradecenoyl-ACP in the cytosol. enoyl-[acyl-carrier-protein] reductase (NADH) (n-C14:1) (EC 1.3.1.9), no gene assigned.
- H2O + Tetradecenoyl-ACP → H+ + ACP + tetradecenoate in the cytosol. fatty-acyl-ACP hydrolase (EC 3.1.2.14), no gene assigned.
- NADH + H+ + trans-3-cis-9-palmitoleoyl-[acyl-carrier protein] → NAD + Hexadecenoyl-ACP in the cytosol. enoyl-[acyl-carrier-protein] reductase (NADH) (n-C16:1) (EC 1.3.1.9), no gene assigned.
- H2O + Hexadecenoyl-ACP → H+ + ACP + hexadecenoate in the cytosol. fatty-acyl-ACP hydrolase (EC 3.1.2.14), no gene assigned.
- NADH + H+ + trans-octadec-2-enoyl-[acyl-carrier protein] → NAD + Octadecanoyl-ACP in the cytosol. enoyl-[acyl-carrier-protein] reductase (NADH) (n-C18:0) (EC 1.3.1.9), no gene assigned.
- NADH + H+ + trans-3-cis-11-vacceoyl-[acyl-carrier protein] → NAD + Octadecenoyl-ACP in the cytosol. enoyl-[acyl-carrier-protein] reductase (NADH) (n-C18:1) (EC 1.3.1.9), no gene assigned.
- H2O + Octadecenoyl-ACP → H+ + ACP + octadecenoate in the cytosol. fatty-acyl-ACP hydrolase (EC 3.1.2.14), no gene assigned.
- H2O + (2E)-Octadecenoyl-CoA → (S)-3-Hydroxyoctadecanoyl-CoA in the cytosol. 3-hydroxyacyl-CoA dehydratase (3-hydroxyoctadecanoyl-CoA) (EC 4.2.1.17), no gene assigned.
- NAD + (S)-3-Hydroxyoctadecanoyl-CoA ⇌ NADH + H+ + 3-Oxostearoyl-CoA in the cytosol. 3-hydroxyacyl-CoA dehydrogenase (3-oxooctadecanoyl-CoA) (EC 1.1.1.35), no gene assigned.
- H2O + Glycerophosphoserine → L-Serine + Glycerol-3-phosphate in the cytosol. Glycerophosphodiester phosphodiesterase (Glycerophosphoserine) (EC 3.1.4.46), no gene assigned.
- H2O + 1-Acyl-sn-glycero-3-phosphoethanolamine dodecanoyl → H+ + Glycerophosphoethanolamine + ddca in the cytosol. Lysophospholipase L1 (2-acylglycerophosphoethanolamine, n-C12:0) (periplasm) (EC 3.1.1.5), no gene assigned.
- H2O + 1-Acyl-sn-glycero-3-phosphoethanolamine tetradecanoyl → H+ + Glycerophosphoethanolamine + Myristic acid in the cytosol. Lysophospholipase L1 (2-acylglycerophosphoethanolamine, n-C14:0) (periplasm) (EC 3.1.1.5), no gene assigned.
- H2O + 1-Acyl-sn-glycero-3-phosphoethanolamine tetradec-7-enoyl → H+ + Glycerophosphoethanolamine + tetradecenoate in the cytosol. Lysophospholipase L1 (2-acylglycerophosphoethanolamine, n-C14:1) (periplasm) (EC 3.1.1.5), no gene assigned.
- H2O + 1-Acyl-sn-glycero-3-phosphoethanolamine hexadecanoyl → H+ + Palmitate + Glycerophosphoethanolamine in the cytosol. Lysophospholipase L1 (2-acylglycerophosphoethanolamine, n-C16:0) (periplasm) (EC 3.1.1.5), no gene assigned.
- H2O + 1-Acyl-sn-glycero-3-phosphoethanolamine hexadec-9-enoyl → H+ + Glycerophosphoethanolamine + hexadecenoate in the cytosol. Lysophospholipase L1 (2-acylglycerophosphoethanolamine, n-C16:1) (periplasm) (EC 3.1.1.5), no gene assigned.
- H2O + H+ + L-2-Lysophosphatidylethanolamine → Glycerophosphoethanolamine + ocdca in the cytosol. Lysophospholipase L1 (2-acylglycerophosphoethanolamine, n-C18:0) (periplasm) (EC 3.1.1.5), no gene assigned.
- H2O + L-2-Lysophosphatidylethanolamine → H+ + Glycerophosphoethanolamine + octadecenoate in the cytosol. Lysophospholipase L1 (2-acylglycerophosphoethanolamine, n-C18:1) (periplasm) (EC 3.1.1.5), no gene assigned.
- H2O + 1-Acyl-sn-glycero-3-phosphoglycerol dodecanoyl → H+ + ddca + Glycerophosphoglycerol in the cytosol. Lysophospholipase L1 (2-acylglycerophosphoglycerol, n-C12:0) (periplasm) (EC 3.1.1.5), no gene assigned.
- H2O + Glycerophosphoglycerol → Glycerol-3-phosphate + Glycerol in the cytosol. Glycerophosphodiester phosphodiesterase (Glycerophosphoglycerol) (EC 3.1.4.46), no gene assigned.
- H2O + 1-Acyl-sn-glycero-3-phosphoglycerol tetradecanoyl → H+ + Glycerophosphoglycerol + Myristic acid in the cytosol. Lysophospholipase L1 (2-acylglycerophosphoglycerol, n-C14:0) (periplasm) (EC 3.1.1.5), no gene assigned.
- H2O + 1-Acyl-sn-glycero-3-phosphoglycerol tetradec-7-enoyl → H+ + Glycerophosphoglycerol + tetradecenoate in the cytosol. Lysophospholipase L1 (2-acylglycerophosphoglycerol, n-C14:1) (periplasm) (EC 3.1.1.5), no gene assigned.
- H2O + 1-Acyl-sn-glycero-3-phosphoglycerol hexadecanoyl → H+ + Palmitate + Glycerophosphoglycerol in the cytosol. Lysophospholipase L1 (2-acylglycerophosphoglycerol, n-C16:0) (periplasm) (EC 3.1.1.5), no gene assigned.
- H2O + 1-Acyl-sn-glycero-3-phosphoglycerol hexadec-9-enoyl → H+ + Glycerophosphoglycerol + hexadecenoate in the cytosol. Lysophospholipase L1 (2-acylglycerophosphoglycerol, n-C16:1) (periplasm) (EC 3.1.1.5), no gene assigned.
- H2O + 1-Acyl-sn-glycero-3-phosphoglycerol octadecanoyl → H+ + ocdca + Glycerophosphoglycerol in the cytosol. Lysophospholipase L1 (2-acylglycerophosphoglycerol, n-C18:0) (periplasm) (EC 3.1.1.5), no gene assigned.
- H2O + 1-Acyl-sn-glycero-3-phosphoglycerol octadec-11-enoyl → H+ + Glycerophosphoglycerol + octadecenoate in the cytosol. Lysophospholipase L1 (2-acylglycerophosphoglycerol, n-C18:1) (periplasm) (EC 3.1.1.5), no gene assigned.
- H2O + 2-dodecanoyl-sn-glycerol 3-phosphate → H+ + Glycerol-3-phosphate + ddca in the cytosol. Lysophospholipase L2 (2-acylglycerophosphotidate, n-C12:0) (EC 3.1.1.5), no gene assigned.
- H2O + 2-tetradecanoyl-sn-glycerol 3-phosphate → H+ + Glycerol-3-phosphate + Myristic acid in the cytosol. Lysophospholipase L2 (2-acylglycerophosphotidate, n-C14:0) (EC 3.1.1.5), no gene assigned.
- H2O + 2-tetradec-7-enoyl-sn-glycerol 3-phosphate → H+ + Glycerol-3-phosphate + tetradecenoate in the cytosol. Lysophospholipase L2 (2-acylglycerophosphotidate, n-C14:1) (EC 3.1.1.5), no gene assigned.
- H2O + 2-hexadecanoyl-sn-glycerol 3-phosphate → H+ + Glycerol-3-phosphate + Palmitate in the cytosol. Lysophospholipase L2 (2-acylglycerophosphotidate, n-C16:0) (EC 3.1.1.5), no gene assigned.
- H2O + 2-hexadec-9-enoyl-sn-glycerol 3-phosphate → H+ + Glycerol-3-phosphate + hexadecenoate in the cytosol. Lysophospholipase L2 (2-acylglycerophosphotidate, n-C16:1) (EC 3.1.1.5), no gene assigned.
- H2O + 2-octadecanoyl-sn-glycerol 3-phosphate → H+ + Glycerol-3-phosphate + ocdca in the cytosol. Lysophospholipase L2 (2-acylglycerophosphotidate, n-C18:0) (EC 3.1.1.5), no gene assigned.
- H2O + 2-octadec-11-enoyl-sn-glycerol 3-phosphate → H+ + Glycerol-3-phosphate + octadecenoate in the cytosol. Lysophospholipase L2 (2-acylglycerophosphotidate, n-C18:1) (EC 3.1.1.5), no gene assigned.
- H2O + 2-Acyl-sn-glycero-3-phosphoethanolamine dodecanoyl → H+ + Glycerophosphoethanolamine + ddca in the cytosol. Lysophospholipase L2 (2-acylglycerophosphoethanolamine, n-C12:0) (EC 3.1.1.5), no gene assigned.
- H2O + 2-Acyl-sn-glycero-3-phosphoethanolamine tetradecanoyl → H+ + Glycerophosphoethanolamine + Myristic acid in the cytosol. Lysophospholipase L2 (2-acylglycerophosphoethanolamine, n-C14:0) (EC 3.1.1.5), no gene assigned.
- H2O + 2-Acyl-sn-glycero-3-phosphoethanolamine tetradec-7-enoyl → H+ + Glycerophosphoethanolamine + tetradecenoate in the cytosol. Lysophospholipase L2 (2-acylglycerophosphoethanolamine, n-C14:1) (EC 3.1.1.5), no gene assigned.
- H2O + 2-Acyl-sn-glycero-3-phosphoethanolamine (n-C16:0) → H+ + Palmitate + Glycerophosphoethanolamine in the cytosol. Lysophospholipase L2 (2-acylglycerophosphoethanolamine, n-C16:0) (EC 3.1.1.5), no gene assigned.
- H2O + 2-Acyl-sn-glycero-3-phosphoethanolamine hexadec-9-enoyl → H+ + Glycerophosphoethanolamine + hexadecenoate in the cytosol. Lysophospholipase L2 (2-acylglycerophosphoethanolamine, n-C16:1) (EC 3.1.1.5), no gene assigned.
- H2O + 2-Acyl-sn-glycero-3-phosphoethanolamine (n-C18:0) → H+ + Glycerophosphoethanolamine + ocdca in the cytosol. Lysophospholipase L2 (2-acylglycerophosphoethanolamine, n-C18:0) (EC 3.1.1.5), no gene assigned.
- H2O + 2-Acyl-sn-glycero-3-phosphoethanolamine octadec-11-enoyl → H+ + Glycerophosphoethanolamine + octadecenoate in the cytosol. Lysophospholipase L2 (2-acylglycerophosphoethanolamine, n-C18:1) (EC 3.1.1.5), no gene assigned.
- H2O + 2-Acyl-sn-glycero-3-phosphoglycerol dodecanoyl → H+ + ddca + Glycerophosphoglycerol in the cytosol. Lysophospholipase L2 (2-acylglycerophosphoglycerol, n-C12:0) (EC 3.1.1.5), no gene assigned.
- H2O + 2-Acyl-sn-glycero-3-phosphoglycerol tetradecanoyl → H+ + Glycerophosphoglycerol + Myristic acid in the cytosol. Lysophospholipase L2 (2-acylglycerophosphoglycerol, n-C14:0) (EC 3.1.1.5), no gene assigned.
- H2O + 2-Acyl-sn-glycero-3-phosphoglycerol tetradec-7-enoyl → H+ + Glycerophosphoglycerol + tetradecenoate in the cytosol. Lysophospholipase L2 (2-acylglycerophosphoglycerol, n-C14:1) (EC 3.1.1.5), no gene assigned.
- H2O + 2-Acyl-sn-glycero-3-phosphoglycerol hexadecanoyl → H+ + Palmitate + Glycerophosphoglycerol in the cytosol. Lysophospholipase L2 (2-acylglycerophosphoglycerol, n-C16:0) (EC 3.1.1.5), no gene assigned.
- H2O + 2-Acyl-sn-glycero-3-phosphoglycerol hexadec-9-enoyl → H+ + Glycerophosphoglycerol + hexadecenoate in the cytosol. Lysophospholipase L2 (2-acylglycerophosphoglycerol, n-C16:1) (EC 3.1.1.5), no gene assigned.
- H2O + 2-Acyl-sn-glycero-3-phosphoglycerol octadecanoyl → H+ + ocdca + Glycerophosphoglycerol in the cytosol. Lysophospholipase L2 (2-acylglycerophosphoglycerol, n-C18:0) (EC 3.1.1.5), no gene assigned.
- H2O + 2-Acyl-sn-glycero-3-phosphoglycerol octadec-11-enoyl → H+ + Glycerophosphoglycerol + octadecenoate in the cytosol. Lysophospholipase L2 (2-acylglycerophosphoglycerol, n-C18:1) (EC 3.1.1.5), no gene assigned.
- ATP + L-Lysine + H+ + tRNA(Lys) → PPi + AMP + L-Lysine-tRNA (Lys) in the cytosol. Lysyl-tRNA synthetase (EC 6.1.1.6), no gene assigned.
- H2O + two disacharide linked murein units, pentapeptide crosslinked tetrapeptide (A2pm->D-ala) (middle of chain) ⇌ Ala-Ala + two disacharide linked murein units, tripeptide crosslinked tetrapeptide (A2pm->D-ala) (middle of chain) in the cytosol. murein L,D-carboxypeptidase (murein5px4p) (periplasm) (EC 3.4.17.13), no gene assigned.
- H2O + two linked disacharide pentapeptide murein units (uncrosslinked, middle of chain) ⇌ Ala-Ala + two linked disacharide pentapeptide and tripeptide murein units (uncrosslinked, middle of chain) in the cytosol. murein L,D-carboxypeptidase (murein5p5p) (periplasm) (EC 3.4.17.13), no gene assigned.
- H2O + GTP → H+ + Guanosine + Triphosphate in the cytosol. Nucleoside triphosphate tripolyhydrolase (EC 3.1.5.1), no gene assigned.
- ATP + Phosphate + H+ ⇌ ADP + PPi in the cytosol. polyphosphate kinase (EC 2.7.4.1), no gene assigned.
- Amylose ⇌ Glycogen in the cytosol. 1,4-alpha-glucan branching enzyme (EC 2.4.1.18), no gene assigned.
- Phosphate + H+ + Glycogen ⇌ Glucose-1-phosphate + glycogen(n-1) in the cytosol. cpd00155 phosphorylase (EC 2.4.1.1), no gene assigned.
- Phosphate + H+ + branching glycogen ⇌ Glucose-1-phosphate + glycogen(n-1)branch in the cytosol. glycogen phosphorylase (EC 2.4.1.1), no gene assigned.
- ADPglucose + glycogen(n-1) ⇌ ADP + Glycogen in the cytosol. glycogen synthase (ADPGlc) (EC 2.4.1.21), no gene assigned.
- Glycogen ⇌ branching glycogen in the cytosol. 1,4-alpha-glucan branching enzyme (glycogen -> bglycogen) (EC 2.4.1.18), no gene assigned.
- NADH + L-Glutamyl 5-phosphate ⇌ NAD + Phosphate + L-Glutamate5-semialdehyde in the cytosol. glutamate-5-semialdehyde dehydrogenase (EC 1.2.1.41), no gene assigned.
- H2O + Octadecynoyl-ACP → H+ + ACP + octadecynoate in the cytosol. fatty-acyl-ACP hydrolase (EC 3.1.2.14), no gene assigned.
- NADH + H+ + 3-Oxohexacosyl-CoA → NAD + (S)-3-Hydroxyhexacosyl-CoA in the cytosol. 3-hydroxyacyl-CoA dehydrogenase (3-oxohexacosyl-CoA), peroxisomal (EC 1.1.1.35), no gene assigned.
- H2O + trans-Hexacos-2-enoyl-CoA ⇌ (S)-3-Hydroxyhexacosyl-CoA in the cytosol. 3-hydroxyacyl-CoA dehydratase (3-hydroxyhexacosyl-CoA), peroxisomal (EC 4.2.1.17), no gene assigned.
- S + Dethiobiotin → 2 H+ + BIOT in the cytosol. biotin synthase (EC 2.8.1.6), no gene assigned.
- AIR → Phosphate + Glycolaldehyde + Toxopyrimidine in the cytosol. 4-amino-5-hydroxymethyl-2-methylpyrimidine synthetase, no gene assigned.
- 2,3-Dihydroxy-3-methylvalerate → H2O + (R)-2-Oxo-3-methylpentanoate in the cytosol. dihydroxy-acid dehydratase (2,3-dihydroxy-3-methylpentanoate) (EC 4.2.1.9), no gene assigned.
- H2O + CMP + H+ → NH3 + UMP in the cytosol. dCMP deaminase (CMP) (EC 3.5.4.12), no gene assigned.
- NAD + GTP → NADP + GDP in the cytosol. NAD kinase (GTP) (EC 2.7.1.23), no gene assigned.
- NAD + dGTP → NADP + dGDP in the cytosol. NAD kinase (dGTP) (EC 2.7.1.23), no gene assigned.
- NAD + TTP → NADP + dTDP in the cytosol. NAD kinase (dTTP) (EC 2.7.1.23), no gene assigned.
- H2O + ATP + Cbl ⇌ Phosphate + PPi + Calomide in the cytosol. cob(I)alamin adenosyltransferase (EC 2.5.1.17), no gene assigned.
- 45 CDPglycerol + N-Acetyl-beta-D-mannosaminyl-1,4-N-acetyl-D- glucosaminyldiphosphoundecaprenol → 45 CMP + Prenol-45n teichoic acid in the cytosol. CDP-glycerol:poly(glycerophosphate) glycerophosphotransferase (EC 2.7.8.12), no gene assigned.
- ATP + 1,2-Diisoheptadecanoyl-sn-glycerol → ADP + 1,2-diisoheptadecanoyl-sn-glycerol 3-phosphate in the cytosol. isoheptadecanoyl-Diacylglycerol kinase (EC 2.7.1.107), no gene assigned.
- ATP + 1,2-Dianteisoheptadecanoyl-sn-glycerol → ADP + 1,2-dianteisoheptadecanoyl-sn-glycerol 3-phosphate in the cytosol. anteisoheptadecanoyl-Diacylglycerol kinase (EC 2.7.1.107), no gene assigned.
- ATP + 1,2-Diisotetradecanoyl-sn-glycerol → ADP + 1,2-diisotetradecanoyl-sn-glycerol 3-phosphate in the cytosol. isotetradecanoyl-Diacylglycerol kinase (EC 2.7.1.107), no gene assigned.
- ATP + 1,2-Diisopentadecanoyl-sn-glycerol → ADP + 1,2-diisopentadecanoyl-sn-glycerol 3-phosphate in the cytosol. isopentadecanoyl-Diacylglycerol kinase (EC 2.7.1.107), no gene assigned.
- ATP + 1,2-Dianteisopentadecanoyl-sn-glycerol → ADP + 1,2-dianteisopentadecanoyl-sn-glycerol 3-phosphate in the cytosol. anteisopentadecanoyl-Diacylglycerol kinase (EC 2.7.1.107), no gene assigned.
- ATP + 1,2-Diisohexadecanoyl-sn-glycerol → ADP + 1,2-diisohexadecanoyl-sn-glycerol 3-phosphate in the cytosol. isohexadecanoyl-Diacylglycerol kinase (EC 2.7.1.107), no gene assigned.
- 24 CDPglycerol + Diglucosyl-1,2 dipalmitoylglycerol → 24 CMP + Palmitoyllipoteichoic acid (n=24), linked, unsubstituted in the cytosol. palmitoyl-lipoteichoic acid synthesis (n=24), linked, unsubstituted (EC 2.7.8.12), no gene assigned.
- 24 CDPglycerol + Diglucosyl-1,2 dimyristoylglycerol → 24 CMP + Myristoyllipoteichoic acid (n=24), linked, unsubstituted in the cytosol. myristoyl-lipoteichoic acid synthesis (n=24), linked, unsubstituted (EC 2.7.8.12), no gene assigned.
- 24 CDPglycerol + Diglucosyl-1,2 distearoylglycerol → 24 CMP + Stearoyllipoteichoic acid (n=24), linked, unsubstituted in the cytosol. stearoyl-lipoteichoic acid synthesis (n=24), linked, unsubstituted (EC 2.7.8.12), no gene assigned.
- 24 CDPglycerol + Diglucosyl-1,2 diisoheptadecanoylglycerol → 24 CMP + Isoheptadecanoyllipoteichoic acid (n=24), linked, unsubstituted in the cytosol. isoheptadecanoyl-lipoteichoic acid synthesis (n=24), linked, unsubstituted (EC 2.7.8.12), no gene assigned.
- 24 CDPglycerol + Diglucosyl-1,2 dianteisoheptadecanoylglycerol → 24 CMP + Anteisoheptadecanoyllipoteichoic acid (n=24), linked, unsubstituted in the cytosol. anteisoheptadecanoyl-lipoteichoic acid synthesis (n=24), linked, unsubstituted (EC 2.7.8.12), no gene assigned.
- 24 CDPglycerol + Diglucosyl-1,2 diisotetradecanoylglycerol → 24 CMP + Isotetradecanoyllipoteichoic acid (n=24), linked, unsubstituted in the cytosol. isotetradecanoyl-lipoteichoic acid synthesis (n=24), linked, unsubstituted (EC 2.7.8.12), no gene assigned.
- 24 CDPglycerol + Diglucosyl-1,2 diisopentadecanoylglycerol → 24 CMP + Isopentadecanoyllipoteichoic acid (n=24), linked, unsubstituted in the cytosol. isopentadecanoyl-lipoteichoic acid synthesis (n=24), linked, unsubstituted (EC 2.7.8.12), no gene assigned.
- 24 CDPglycerol + Diglucosyl-1,2 dianteisopentadecanoylglycerol → 24 CMP + Anteisopentadecanoyllipoteichoic acid (n=24), linked, unsubstituted in the cytosol. anteisopentadecanoyl-lipoteichoic acid synthesis (n=24), linked, unsubstituted (EC 2.7.8.12), no gene assigned.
- 24 CDPglycerol + Diglucosyl-1,2 diisohexadecanoylglycerol → 24 CMP + Isohexadecanoyllipoteichoic acid (n=24), linked, unsubstituted in the cytosol. isohexadecanoyl-lipoteichoic acid synthesis (n=24), linked, unsubstituted (EC 2.7.8.12), no gene assigned.
- S-Adenosyl-L-methionine + tRNA uridine → S-Adenosyl-homocysteine + H+ + tRNA containing thymine in the cytosol. S-Adenosyl-L-methionine:tRNA (uracil-5-)-methyltransferase (EC 2.1.1.35), no gene assigned.
- S-Adenosyl-L-methionine + tRNA guanine → S-Adenosyl-homocysteine + H+ + tRNA containing N1-methylguanine in the cytosol. S-Adenosyl-L-methionine:tRNA (guanine-N1-)-methyltransferase (EC 2.1.1.31), no gene assigned.
- S-Adenosyl-L-methionine + tRNA guanine → S-Adenosyl-homocysteine + tRNA containing N7-methylguanine in the cytosol. S-Adenosyl-L-methionine:tRNA (guanine-N7-)-methyltransferase (EC 2.1.1.33), no gene assigned.
- H2O + Penicillin G → H+ + Benzylpenicilloic acid in the cytosol. rxn11599 (EC 3.5.2.6), no gene assigned.
- S-Adenosyl-L-methionine + tRNA UpsiC → S-Adenosyl-homocysteine + H+ + tRNA TpsiC in the cytosol. S-Adenosyl-L-methionine:tRNA (uracil-5-)-methyltransferase (EC 2.1.1.35), no gene assigned.
- Fe2+ + Protoporphyrin ⇌ Heme + 2 H+ in the cytosol. ferrochelatase, no gene assigned.
- PPi + AICAR ⇌ PRPP + C04051 in the cytosol. adenine phosphoribosyltransferase (EC 2.4.2.7), no gene assigned.
- H2O + Crotonyl-CoA ⇌ 3-Hydroxybutyryl-CoA in the cytosol. 3-Hydroxybutyryl-CoA-hydratase, no gene assigned.
- NAD + 3-Hydroxybutyryl-CoA ⇌ NADH + H+ + Acetoacetyl-CoA in the cytosol. 3-Hydroxybutyryl-CoA-reductase, no gene assigned.
- NADP + H+ + ferrodoxin (reduced form 4:2) ⇌ NADPH + ferrodoxin (oxidized form 4:2) in the cytosol. ferredoxin-NADP reductase (EC 1.18.1.2), no gene assigned.
- L-Proline + Ubiquinone-8 → H+ + 1-Pyrroline-5-carboxylate + Ubiquinol-8 in the cytosol. proline oxidase (EC 1.5.1.2), no gene assigned.
- 2 Undecaprenyl-diphospho-N-acetylmuramoyl--N-acetylglucosamine-L-ala-D-glu-meso-2-6-diaminopimeloyl-D-ala-D-ala → 2 H+ + 2 Bactoprenyl diphosphate + two linked disacharide pentapeptide murein units (uncrosslinked, middle of chain) in the cytosol. Peptidoglycan subunit synthesis, no gene assigned.
- ATP + N-Acetyl-D-hexosamine ⇌ ADP + N-Acetyl-alpha-D-hexosamine 1-phosphate in the cytosol. ATP:N-acetyl-D-hexosamine 1-phosphotransferase (EC 2.7.1.162), no gene assigned.
- ATP + tRNA uridine + C15812 ⇌ PPi + AMP + C15811 + tRNA containing s2U in the cytosol. [enzyme]-S-sulfanylcysteine:tRNA-uridine sulfurtransferase(ATP-hydrolysing) (EC 2.8.1.4), no gene assigned.
- S-Adenosyl-L-methionine + Protein glutamate → S-Adenosyl-homocysteine + Protein glutamate methyl ester in the cytosol. S-Adenosyl-L-methionine:protein-L-glutamate O-methyltransferase (EC 2.1.1.80), no gene assigned.
- H2O + Protein glutamate methyl ester ⇌ H+ + Methanol + Protein glutamate in the cytosol. Protein-L-glutamate-O4-methyl-ester acylhydrolase (EC 3.1.1.61), no gene assigned.